PHAs Metabolism in Proteocatella sphenisci DSM 23131
Subsystem of EMBL GEMs Proteocatella sphenisci DSM 23131, a genome-scale metabolic model of Proteocatella sphenisci DSM 23131. It holds 4 reactions.
The model file names no subsystems; reactions are grouped by the subsystem or pathway that their identifiers have in BiGG, VMH, KEGG or MetaCyc, so a group may be only a fragment of its pathway.

1. 3 Hydroxyacyl ACPCoA Transacylase
   (R)-3-Hydroxydodecanoyl-[acyl-carrier protein] + CoA <-> Acyl carrier protein + (R)-3-Hydroxydodecanoyl-CoA  (cytosol)

2. 3 Hydroxyacyl ACPCoA Transacylase
   (R)-3-Hydroxytetradecanoyl-[acyl-carrier protein] + CoA <-> Acyl carrier protein + (R)-3-hydroxytetradecanoyl-coa  (cytosol)

3. 3R  3 Hydroxyacyl CoANADP oxidoreductase, EC 1.1.1.36
   3-Oxotetradecanoyl-CoA + H+ + NADPH <-> NADP+ + (R)-3-hydroxytetradecanoyl-coa  (cytosol)

4. R  Hydroxyacyl CoANADP oxidoreductase
   3-Oxododecanoyl-CoA + H+ + NADPH <-> NADP+ + (R)-3-Hydroxydodecanoyl-CoA  (cytosol)